AGORA2 Bacillus flexus 27Col1 1E: Citric acid cycle
Organism: Bacillus flexus 27Col1 1E
28 reactions and 29 genes.

reaction | equation | compartment | EC | gene rule | PMID
succinate dehyrdogenase | FADH2 + Ubiquinone-8 <-> FAD + Ubiquinol-8 | cytosol | 1.3.99.1 | (g.209156.CDS.2662 and g.209156.CDS.2223) or g.209156.CDS.2292 | -
3-Carboxy-1-hydroxypropyl-ThPP:lipoamide | 3-Carboxy-1-hydroxypropyl-ThPP + lipoamide <-> S-Succinyldihydrolipoamide + Thiamine diphosphate | cytosol | 1.2.4.2 | g.209156.CDS.3079 | -
2-oxoglutarate dehydrogenase | 2-Oxoglutarate + H+ + Thiamine diphosphate -> 3-Carboxy-1-hydroxypropyl-ThPP + CO2 | cytosol | 1.2.4.2 | g.209156.CDS.3079 | -
ATP-Citrate Lyase | ATP + Citrate + CoA -> Acetyl-CoA + ADP + Oxaloacetate + phosphate | cytosol | 2.3.3.8, 4.1.3.6 | g.209156.CDS.306 or g.209156.CDS.952 | -
citrate synthase | Acetyl-CoA + H2O + Oxaloacetate -> Citrate + CoA + H+ | cytosol | 2.3.3.1, 2.3.3.16, 2.3.3.3 | - | -
aconitase (half-reaction A, Citrate hydro-lyase) | Citrate <-> cis-Aconitate + H2O | cytosol | 4.2.1.3 | g.209156.CDS.3971 and g.209156.CDS.3971 | -
aconitase (half-reaction B, Isocitrate hydro-lyase) | cis-Aconitate + H2O <-> Isocitrate | cytosol | 4.2.1.3 | g.209156.CDS.3971 and g.209156.CDS.3971 | -
Isocitrate Dehydrogenase (NADP) | Isocitrate + NADP+ -> 2-Oxoglutarate + CO2 + NADPH | cytosol | 1.1.1.42 | - | -
2-oxoglutarate synthase (rev) | CO2 + Reduced ferredoxin + Succinyl-CoA <-> 2-Oxoglutarate + CoA + Oxidized ferredoxin + H+ | cytosol | 1.2.7.3 | g.209156.CDS.1188 or g.209156.CDS.1006 | -
Isocitrate lyase | Isocitrate -> glyoxylate + Succinate | cytosol | 4.1.3.1 | g.209156.CDS.1251 | -
succinate dehydrogenase | FAD + Succinate <-> FADH2 + Fumarate | cytosol | 1.3.5.2 | g.209156.CDS.2223 and g.209156.CDS.2662 and g.209156.CDS.2292 | -
fumarate reductase | Fumarate + Menaquinol 8 -> Menaquinone 8 + Succinate | cytosol | 1.3.99.1 | g.209156.CDS.2662 or (g.209156.CDS.2292 and unknown genes or (g.209156.CDS.2662 and g.209156.CDS.2223) | -
Malate dehydrogenase (menaquinone 8 as acceptor) | L-malate + Menaquinone 8 -> Menaquinol 8 + Oxaloacetate | cytosol | 1.1.5.4 | g.209156.CDS.3697 or g.209156.CDS.3542 | -
Malate Dehydrogenase | L-malate + NAD+ <-> H+ + NADH + Oxaloacetate | cytosol | 1.1.1.299, 1.1.1.37 | g.209156.CDS.2300 or g.209156.CDS.2300 | -
ITP oxaloacetate carboxy lyase adding ITP phosphoenolpyruvate forming, irreversible | ITP(3-) + Oxaloacetate -> CO2 + IDP(3-) + Phosphoenolpyruvate | cytosol | - | g.209156.CDS.1841 | -
Oxaloacetate synthase, reversible | Citrate + CoA + H+ <-> Acetyl-CoA + H2O + Oxaloacetate | cytosol | 2.3.3.1, 2.3.3.3, 4.1.3.7 | (g.209156.CDS.3456 or g.209156.CDS.2961) or (g.209156.CDS.3360 or g.209156.CDS.2656) | -
phosphoenolpyruvate carboxykinase | ATP + Oxaloacetate -> ADP + CO2 + Phosphoenolpyruvate | cytosol | 4.1.1.49 | g.209156.CDS.2314 | -
succinate dehydrogenase (irreversible) | Ubiquinone-8 + Succinate -> Fumarate + Ubiquinol-8 | cytosol | 1.3.5.2 | g.209156.CDS.2662 or unknown genes and g.209156.CDS.2292 and unknown gene) or (g.209156.CDS.2662 and g.209156.CDS.2223) | -
fumarate reductase | 2-Demethylmenaquinol 8 + Fumarate -> 2-Demethylmenaquinone 8 + Succinate | cytosol | 1.3.99.1 | g.209156.CDS.2662 or unknown genes and g.209156.CDS.2292 and unknown genes or (g.209156.CDS.2223 and g.209156.CDS.2662) | -
succinyl-CoA synthetase (ADP-forming) | ATP + CoA + Succinate <-> ADP + phosphate + Succinyl-CoA | cytosol | 6.2.1.5 | g.209156.CDS.1199 and g.209156.CDS.1956 | -
succinyl-CoA:enzyme N6-(dihydrolipoyl)lysine S-succinyltransferase, irreversible | dihydrolipoamide + Succinyl-CoA -> S-Succinyldihydrolipoamide + CoA | cytosol | - | g.209156.CDS.3964 | -
fumarate reductase | Fumarate + Ubiquinol-8 -> Ubiquinone-8 + Succinate | cytosol | 1.3.99.1 | - | -
Fumarase | Fumarate + H2O <-> L-malate | cytosol | 4.2.1.2 | g.209156.CDS.4849 or (g.209156.CDS.5212 or g.209156.CDS.4345) | -
(S)-Malate:FAD oxidoreductase, irreversible | FAD + L-malate -> FADH2 + Oxaloacetate | cytosol | - | g.209156.CDS.3542 or g.209156.CDS.3697 | -
Malate dehydrogenase (ubiquinone 8 as acceptor) | L-malate + Ubiquinone-8 -> Oxaloacetate + Ubiquinol-8 | cytosol | 1.1.5.4 | g.209156.CDS.3542 or g.209156.CDS.3697 | -
malic enzyme (NAD) | L-malate + NAD+ -> CO2 + NADH + Pyruvate | cytosol | 1.1.1.38 | g.209156.CDS.4340 or (g.209156.CDS.4942 or g.209156.CDS.3498) | -
pyruvate carboxylase | ATP + Bicarbonate + Pyruvate -> ADP + H+ + Oxaloacetate + phosphate | cytosol | 6.4.1.1 | g.209156.CDS.924 | -
Citrate Lyase | Citrate -> Acetate + Oxaloacetate | cytosol | 4.1.3.6 | - | -